A KEGG organism pathway
Organism: Nymphalis io (European peacock) (Eukaryotes > Animals > Insects > Lepidoptera)
The steps and any description are KEGG's general ones. This genome's genes are matched to them by orthology.
Only part of this genome's gene assignments is listed here.

## Reaction sequence 1
1) (Glc)3 (GlcNAc)2 (Man)9 (Asn)1 => (Glc)2 (GlcNAc)2 (Man)9 (Asn)1. H2O + G00009 <=> beta-D-Glucose + G00171 (R05979, EC 3.2.1.106). Catalysed by mannosyl-oligosaccharide glucosidase: GCS1 (126779462).
2) (Glc)2 (GlcNAc)2 (Man)9 (Asn)1 => (Glc)1 (GlcNAc)2 (Man)9 (Asn)1. H2O + G00171 <=> D-Glucose + G00010 (R05980, EC 3.2.1.207). Catalysed by mannosyl-oligosaccharide alpha-1,3-glucosidase: GCS2alpha (126778444).
3) (Glc)1 (GlcNAc)2 (Man)9 (Asn)1 => (GlcNAc)2 (Man)9 (Asn)1. H2O + G00010 <=> D-Glucose + G00011 (R05981, EC 3.2.1.207). Catalysed by mannosyl-oligosaccharide alpha-1,3-glucosidase: GCS2alpha.
4) (GlcNAc)2 (Man)9 (Asn)1 => (GlcNAc)2 (Man)8 (Asn)1. H2O + G00011 <=> D-Mannose + G10694 (R06722, EC 3.2.1.209). Catalysed by endoplasmic reticulum Man9GlcNAc2 1,2-alpha-mannosidase: alpha-Man-Ib (126780489).
5) (GlcNAc)2 (Man)8 (Asn)1 => (GlcNAc)2 (Man)5 (Asn)1. G10694 + 3 H2O <=> G00012 + 3 D-Mannose (R12479, EC 3.2.1.113). Catalysed by mannosyl-oligosaccharide alpha-1,2-mannosidase: alpha-Man-Ia (126769269).

## Reaction sequence 2 (genes listed for only part of it)
1) Dolichyl phosphate => N-Acetyl-D-glucosaminyldiphosphodolichol. UDP-N-acetyl-alpha-D-glucosamine + Dolichyl phosphate <=> UMP + N-Acetyl-D-glucosaminyldiphosphodolichol (R05969, EC 2.7.8.15). Catalysed by UDP-N-acetylglucosamine--dolichyl-phosphate N-acetylglucosaminephosphotransferase: Alg7 (126771428).
2) N-Acetyl-D-glucosaminyldiphosphodolichol => N,N'-Chitobiosyldiphosphodolichol. UDP-N-acetyl-D-glucosamine + N-Acetyl-D-glucosaminyldiphosphodolichol <=> UDP + N,N'-Chitobiosyldiphosphodolichol (R05970, EC 2.4.1.141). Catalysed by beta-1,4-N-acetylglucosaminyltransferase: Alg14 (126770656).
3) N,N'-Chitobiosyldiphosphodolichol => (GlcNAc)2 (Man)1 (PP-Dol)1. GDP-D-mannose + N,N'-Chitobiosyldiphosphodolichol <=> GDP + G00003 (R05972, EC 2.4.1.142). Catalysed by beta-1,4-mannosyltransferase: Alg1 (126774313).
4) (GlcNAc)2 (Man)1 (PP-Dol)1 => (GlcNAc)2 (Man)2 (PP-Dol)1. GDP-D-mannose + G00003 <=> GDP + G00004 (R05973, EC 2.4.1.132). Catalysed by alpha-1,3/alpha-1,6-mannosyltransferase: Alg2 (126776365).
5) (GlcNAc)2 (Man)2 (PP-Dol)1 => (GlcNAc)2 (Man)3 (PP-Dol)1. GDP-D-mannose + G00004 <=> GDP + G00005 (R06238, EC 2.4.1.257). Catalysed by alpha-1,3/alpha-1,6-mannosyltransferase: Alg2.
6) (GlcNAc)2 (Man)3 (PP-Dol)1 => (GlcNAc)2 (Man)4 (PP-Dol)1. G00005 + GDP-D-mannose <=> G10526 + GDP (R06127, EC 2.4.1.131). Catalysed by alpha-1,2-mannosyltransferase: Alg11 (126776719).
7) (GlcNAc)2 (Man)4 (PP-Dol)1 => (GlcNAc)2 (Man)5 (PP-Dol)1. G10526 + GDP-D-mannose <=> G00006 + GDP (R06128, EC 2.4.1.131). Catalysed by alpha-1,2-mannosyltransferase: Alg11.
8) (GlcNAc)2 (Man)5 (PP-Dol)1 => (GlcNAc)2 (Man)6 (PP-Dol)1. Dolichyl phosphate D-mannose + G00006 <=> Dolichyl phosphate + G10595 (R06258, EC 2.4.1.258). Catalysed by alpha-1,3-mannosyltransferase: Alg3 (126777907).
9) (GlcNAc)2 (Man)6 (PP-Dol)1 => (GlcNAc)2 (Man)7 (PP-Dol)1. Dolichyl phosphate D-mannose + G10595 <=> Dolichyl phosphate + G10596 (R06259, EC 2.4.1.259). Catalysed by alpha-1,2-mannosyltransferase: Alg9 (126776533).
10) (GlcNAc)2 (Man)7 (PP-Dol)1 => (GlcNAc)2 (Man)8 (PP-Dol)1. Dolichyl phosphate D-mannose + G10596 <=> Dolichyl phosphate + G10597 (R06260, EC 2.4.1.260). Catalysed by alpha-1,6-mannosyltransferase: Alg12 (126775950).
11) (GlcNAc)2 (Man)8 (PP-Dol)1 => (GlcNAc)2 (Man)9 (PP-Dol)1. Dolichyl phosphate D-mannose + G10597 <=> Dolichyl phosphate + G00007 (R06261, EC 2.4.1.261). Catalysed by alpha-1,2-mannosyltransferase: Alg9.
12) From the substrate of step 1: Dolichyl phosphate => Dolichyl beta-D-glucosyl phosphate. UDP-glucose + Dolichyl phosphate <=> UDP + Dolichyl beta-D-glucosyl phosphate (R01005, EC 2.4.1.117). Catalysed by dolichyl-phosphate beta-glucosyltransferase: wol (126781712).
13) Dolichyl beta-D-glucosyl phosphate + (GlcNAc)2 (Man)9 (PP-Dol)1 => (Glc)1 (GlcNAc)2 (Man)9 (PP-Dol)1. Dolichyl D-glucosyl phosphate + G00007 <=> Dolichyl phosphate + G10598 (R06262, EC 2.4.1.267). Catalysed by alpha-1,3-glucosyltransferase: gny (126775717).
14) (Glc)1 (GlcNAc)2 (Man)9 (PP-Dol)1 => (Glc)2 (GlcNAc)2 (Man)9 (PP-Dol)1. Dolichyl D-glucosyl phosphate + G10598 <=> Dolichyl phosphate + G10599 (R06263, EC 2.4.1.265). Catalysed by alpha-1,3-glucosyltransferase: xit (126768186).
15) (Glc)2 (GlcNAc)2 (Man)9 (PP-Dol)1 => (Glc)3 (GlcNAc)2 (Man)9 (PP-Dol)1. Reaction R06264.

## Further reactions
(GlcNAc)3 (Man)5 (Asn)1 => (GlcNAc)3 (Man)3 (Asn)1. G00013 + 2 H2O <=> G00014 + 2 alpha-D-Mannose (R05984, EC 3.2.1.114). Catalysed by alpha-mannosidase II: alpha-Man-IIa (126775935).
(GlcNAc)3 (Man)3 (Asn)1 => (GlcNAc)4 (Man)3 (Asn)1. UDP-N-acetyl-D-glucosamine + G00014 <=> UDP + G00015 (R05985, EC 2.4.1.143). Catalysed by alpha-1,6-mannosyl-glycoprotein beta-1,2-N-acetylglucosaminyltransferase: Mgat2 (126779977).
(GlcNAc)4 (Man)3 (Asn)1 => (GlcNAc)5 (Man)3 (Asn)1. UDP-N-acetyl-D-glucosamine + G00015 <=> UDP + G00020 (R05987, EC 2.4.1.145). Catalysed by alpha-1,3-mannosylglycoprotein beta-1,4-N-acetylglucosaminyltransferase A/B: Mgat4a (126780723).
(GlcNAc)4 (Man)3 (Asn)1 => Core fucose. GDP-L-fucose + G00015 <=> GDP + Core fucose (R05988, EC 2.4.1.68). Catalysed by glycoprotein 6-alpha-L-fucosyltransferase: FucT6 (126769468).
(Glc)3 (GlcNAc)2 (Man)9 (PP-Dol)1 + Protein asparagine => Dolichyl diphosphate + (Glc)3 (GlcNAc)2 (Man)9 (Asn)1. Protein asparagine + G00008 <=> Dolichyl diphosphate + G00009 (R05976, EC 2.4.99.18). Catalysed by dolichyl-diphosphooligosaccharide---protein glycosyltransferase subunit 4: 126775182; dolichyl-diphosphooligosaccharide---protein glycosyltransferase: Stt3B (126775767), Stt3A (126776505); dolichyl-diphosphooligosaccharide---protein glycosyltransferase subunit 1 (ribophorin I): 126769113; dolichyl-diphosphooligosaccharide---protein glycosyltransferase subunit 2 (ribophorin II): OstDelta (126769851); dolichyl-diphosphooligosaccharide---protein glycosyltransferase subunit DAD1/OST2: Dad1 (126774786); dolichyl-diphosphooligosaccharide---protein glycosyltransferase subunit DDOST/WBP1: Ost48 (126770027); dolichyl-diphosphooligosaccharide---protein glycosyltransferase subunit MAGT1/TUSC3: Ostgamma (126768150); oligosaccharyltransferase complex subunit OSTC: 126781336; transmembrane protein 258: kud (126772925); dolichyl-diphosphooligosaccharide--protein glycosyltransferase subunit KCP2: 126781053.
Dolichol => Dolichyl phosphate. CTP + Dolichol <=> CDP + Dolichyl phosphate (R01018, EC 2.7.1.108). Catalysed by dolichol kinase: Dolk (126773245).
GDP-mannose + Dolichyl phosphate => Dolichyl phosphate D-mannose. GDP-mannose + Dolichyl phosphate <=> GDP + Dolichyl phosphate D-mannose (R01009, EC 2.4.1.83). Catalysed by dolichol-phosphate mannosyltransferase: Dpm1 (126777107); dolichol-phosphate mannosyltransferase subunit 3: Dpm3 (126773311).
(GlcNAc)2 (Man)5 (Asn)1 => (GlcNAc)3 (Man)5 (Asn)1. UDP-N-acetyl-D-glucosamine + G00012 <=> UDP + G00013 (R05983, EC 2.4.1.101). Catalysed by alpha-1,3-mannosyl-glycoprotein beta-1,2-N-acetylglucosaminyltransferase: gly (126779195).
Dolichyl diphosphate => Dolichyl phosphate. Dolichyl diphosphate + H2O <=> Dolichyl phosphate + Orthophosphate (R01004, EC 3.6.1.43). Catalysed by dolichyldiphosphatase: 126781413.

## Interactions and regulation (reference wiring, genes placed by orthology)
alpha-Man-Ib is linked to alpha-Man-Ia (relation type not given).
alpha-Man-Ia is linked to gly (relation type not given).

This pathway is N-Glycan biosynthesis - Nymphalis io (European peacock).
KEGG pathway niq00510
Class: Metabolism > Glycan biosynthesis and metabolism

## Modules complete in this genome
N-glycosylation by oligosaccharyltransferase (M00072)
N-glycan precursor trimming (M00073)
